MapMan bin: Vesicle trafficking > exocytic trafficking > Exocyst complex > component SEC10
Species: Eucalyptus grandis
Database: MapMan bin assignment (PLAZA 5.0)
Identifier: 22.5.1.6
Parent bin: Vesicle trafficking > exocytic trafficking > Exocyst complex

Genes assigned to this bin (1):
- LOC104443405 (exocyst complex component SEC10b)
